A KEGG organism pathway
Organism: Ehrlichia muris (Prokaryotes > Bacteria > Alphaproteobacteria > Ehrlichia)
Genes are placed on KEGG's reference pathway by orthology. The organism may not use every step.

[Genes]
  EMUR_01200: endonuclease IV [K10773; EC 3.2.2.-, 4.2.99.18]
  EMUR_03775: 3-methyladenine DNA glycosylase [K03652; EC 3.2.2.21]
  EMUR_00175: DNA glycosylase [K21929; EC 3.2.2.27]
  EMUR_01960: exodeoxyribonuclease III [K01142; EC 3.1.11.2]
  EMUR_02010: exodeoxyribonuclease III [K01142; EC 3.1.11.2]
  EMUR_04525: recombination protein RecJ [K07462; EC 3.1.-.-]
  EMUR_03680: DNA ligase [K01972; EC 6.5.1.2]

The pathway described above: Base excision repair - Ehrlichia muris
KEGG pathway emr03410
Class: Genetic Information Processing > Replication and repair
